Organism: Pelosinus fermentans B4. Proteins placed by automatic annotation (unreviewed entries).

Sub-pathway: sirohydrochlorin from precorrin-2
Step 1 of 1: precorrin-2 dehydrogenase (EC 1.3.1.76). Genes: FB4_3191 (I8RGC9)
  precorrin-2 + NAD(+) = sirohydrochlorin + NADH + 2 H(+) [RHEA:15613]

Pathway: siroheme biosynthesis (porphyrin-containing compound metabolism) in Pelosinus fermentans B4.
